Peptidoglycan recycling in Planktothrix agardhii NIVA-CYA 126/8

Class: Cell wall biogenesis. Proteins placed by automatic annotation (unreviewed entries).

Member: anhydro-N-acetylmuramic acid kinase (EC 2.7.1.170). Genes: anmK (A19Y_2051, A0A073CFC8)
  1,6-anhydro-N-acetyl-beta-muramate + ATP + H2O = N-acetyl-D-muramate 6-phosphate + ADP + H(+) [RHEA:24952]
